Pathway: Taurine and hypotaurine metabolism - Halorussus salilacus
KEGG pathway hayc00430
Organism: Halorussus salilacus (Prokaryotes > Archaea > Methanobacteriota > Halorussus)
Projected from a reference pathway through KEGG orthologs, so not all of it need apply to this organism.
Class: Metabolism > Metabolism of other amino acids

## Reactions
  2-Oxoglutarate + Taurine => L-Glutamate + Sulfoacetaldehyde. Taurine + 2-Oxoglutarate <=> Sulfoacetaldehyde + L-Glutamate (R01684, EC 2.6.1.55). Catalysed by taurine---2-oxoglutarate transaminase: NGM10_07835.
  Taurine => 5-L-Glutamyl-taurine. (5-L-Glutamyl)-peptide + Taurine <=> Peptide + 5-L-Glutamyl-taurine (R01687, EC 2.3.2.2). Catalysed by gamma-glutamyltranspeptidase / glutathione hydrolase: NGM10_16115.
  L-Alanine <=> Pyruvate. L-Alanine + NAD+ + H2O <=> Pyruvate + Ammonia + NADH + H+ (R00396, EC 1.4.1.1). Catalysed by alanine dehydrogenase: NGM10_07350, NGM10_08220.
